L-lysine biosynthesis via DAP pathway in Hahella chejuensis KCTC 2396

Class: Amino-acid biosynthesis. Proteins placed by automatic annotation (unreviewed entries).

Sub-pathway: (S)-tetrahydrodipicolinate from L-aspartate
Step 1 of 4: aspartate kinase (EC 2.7.2.4). Genes: HCH_05208 (Q2SBU0)
  L-aspartate + ATP = 4-phospho-L-aspartate + ADP [RHEA:23776]
Step 2 of 4: aspartate-semialdehyde dehydrogenase (EC 1.2.1.11). Genes: asd (HCH_02431, Q2SJD5)
  L-aspartate 4-semialdehyde + phosphate + NADP(+) = 4-phospho-L-aspartate + NADPH + H(+) [RHEA:24284]
Step 3 of 4: 4-hydroxy-tetrahydrodipicolinate synthase (EC 4.3.3.7). Genes: dapA3 (HCH_06020, Q2S9K4), dapA2 (HCH_04906, Q2SCM7), dapA1 (HCH_03163, Q2SHE8)
  L-aspartate 4-semialdehyde + pyruvate = (2S,4S)-4-hydroxy-2,3,4,5-tetrahydrodipicolinate + H2O + H(+) [RHEA:34171]

Sub-pathway: L-lysine from DL-2,6-diaminopimelate
Step 1 of 1: diaminopimelate decarboxylase (EC 4.1.1.20). Genes: lysA (HCH_00297, Q2SQ65)
  meso-2,6-diaminopimelate + H(+) = L-lysine + CO2 [RHEA:15101]

Sub-pathway: LL-2,6-diaminopimelate from (S)-tetrahydrodipicolinate (succinylase route)
Step 1 of 3: 2,3,4,5-tetrahydropyridine-2,6-dicarboxylate N-succinyltransferase (EC 2.3.1.117). Genes: dapD (HCH_05259, Q2SBP1)
  (S)-2,3,4,5-tetrahydrodipicolinate + succinyl-CoA + H2O = (S)-2-succinylamino-6-oxoheptanedioate + CoA [RHEA:17325]

Not placed at a step:
Other members. Genes: dapA (Q2XQY0)
